One subsystem of Path2Models BMID000000141163, a genome-scale metabolic model of Serratia plymuthica (strain AS9): 30 reactions and 34 genes.
The model assigns no subsystems; reactions are grouped by the KEGG pathway of their KEGG reaction, so a group may be only a fragment of its pathway. Arrows are two-way because the pipeline did not curate directions.

- D-fructofuranose 1,6-bisphosphate(4-) ⇌ D-glyceraldehyde 3-phosphate + glycerone phosphate in the intracellular. D-fructose-1,6-bisphosphate D-glyceraldehyde-3-phosphate-lyase (glycerone-phosphate-forming) (EC 4.1.2.13), encoded by SERAS9_RS04895 [SerAS9_0955] or SERAS9_RS11110 [SerAS9_2209] or fbaB [SerAS9_3774] or fbaA [SerAS9_4151].
- pyruvate + D-glyceraldehyde 3-phosphate ⇌ 2-dehydro-3-deoxy-6-phosphonato-D-gluconate(3-) in the intracellular. 2-dehydro-3-deoxy-D-gluconate-6-phosphate D-glyceraldehyde-3-phosphate-lyase (EC 4.1.2.-, 4.1.2.14), encoded by SERAS9_RS14275 [SerAS9_2859] or SERAS9_RS22965 [SerAS9_4597].
- H(+) + 2-dehydro-3-deoxy-6-phosphonato-D-gluconate(3-) + ADP ⇌ ATP + 2-dehydro-3-deoxy-D-gluconate in the intracellular. ATP:2-dehydro-3-deoxy-D-gluconate 6-phosphotransferase (EC 2.7.1.45), encoded by SERAS9_RS00095 [SerAS9_0019] or kdgK [SerAS9_4845].
- H2O + 2-dehydro-3-deoxy-6-phosphonato-D-gluconate(3-) ⇌ 6-phosphonatooxy-D-gluconate in the intracellular. 6-Phospho-D-gluconate hydro-lyase(2-dehydro-3-deoxy-6-phospho-D-gluconate-forming) (EC 4.2.1.12), encoded by edd [SerAS9_4596].
- CO(2) + D-ribulose 5-phosphate(2-) + NADPH ⇌ 6-phosphonatooxy-D-gluconate + NADP(+) in the intracellular. 6-phospho-D-gluconate:NADP+ 2-oxidoreductase (decarboxylating) (EC 1.1.1.-, 1.1.1.44), encoded by gndA [SerAS9_1579].
- H2O + 6-O-phosphono-D-glucono-1,5-lactone ⇌ H(+) + 6-phosphonatooxy-D-gluconate in the intracellular. 6-Phospho-D-glucono-1,5-lactone lactonohydrolase (EC 3.1.1.31), encoded by pgl [SerAS9_1275].
- H(+) + 6-phosphonatooxy-D-gluconate + ADP ⇌ ATP + D-gluconate in the intracellular. ATP:D-Gluconate 6-phosphotransferase (EC 2.7.1.12), encoded by gntK [SerAS9_4594] or gntK [SerAS9_4742].
- H2O + D-glucono-1,5-lactone ⇌ H(+) + D-gluconate in the intracellular. D-Glucono-1,5-lactone lactonohydrolase (EC 3.1.1.17), encoded by SERAS9_RS20675 [SerAS9_4138].
- H(+) + D-gluconate + FAD ⇌ H(+) + FADH2 + 2-dehydro-D-gluconate in the intracellular. D-Gluconate:(acceptor) 2-oxidoreductase (EC 1.1.99.3), encoded by SERAS9_RS10435 [SerAS9_2076] or SERAS9_RS10440 [SerAS9_2077] or ghrB [SerAS9_0017].
- H(+) + 2-dehydro-D-gluconate + NADPH ⇌ D-gluconate + NADP(+) in the intracellular. D-gluconate:NADP+ 2-oxidoreductase (EC 1.1.1.215), encoded by ghrB [SerAS9_0017] or SERAS9_RS10435 [SerAS9_2076] or SERAS9_RS10440 [SerAS9_2077].
- H(+) + 6-O-phosphono-D-glucono-1,5-lactone + NADPH ⇌ NADP(+) + beta-D-glucose 6-phosphate(2-) in the intracellular. D-glucose-6-phosphate:NADP+ 1-oxidoreductase (EC 1.1.1.49), encoded by zwf [SerAS9_2860].
- alpha-D-glucose 6-phosphate(2-) ⇌ beta-D-glucose 6-phosphate(2-) in the intracellular. alpha-D-Glucose 6-phosphate ketol-isomerase (EC 5.1.3.15, 5.3.1.9), encoded by pgi [SerAS9_4579] or SERAS9_RS13795 [SerAS9_2760].
- D-glyceraldehyde 3-phosphate + acetaldehyde ⇌ 2-deoxy-D-ribofuranose 5-phosphate(2-) in the intracellular. 2-deoxy-D-ribose-5-phosphate acetaldehyde-lyase (D-glyceraldehyde-3-phosphate-forming) (EC 4.1.2.4), encoded by deoC [SerAS9_0601] or deoC [SerAS9_1605].
- H(+) + 2-deoxy-D-ribofuranose 5-phosphate(2-) + ADP ⇌ ATP + Deoxyribose in the intracellular. R02750 (EC 2.7.1.15), encoded by rbsK [SerAS9_4983].
- 2-deoxy-alpha-D-ribose 1-phosphate(2-) ⇌ 2-deoxy-D-ribofuranose 5-phosphate(2-) in the intracellular. 2-deoxy-D-ribose 1-phosphate 1,5-phosphomutase (EC 5.4.2.7), encoded by deoB [SerAS9_0603].
- sedoheptulose 7-phosphate(2-) + D-glyceraldehyde 3-phosphate ⇌ D-xylulose 5-phosphate(2-) + D-ribose 5-phosphate in the intracellular. Sedoheptulose-7-phosphate:D-glyceraldehyde-3-phosphate glycolaldehyde transferase (EC 2.2.1.1), encoded by tkt [SerAS9_4160].
- H(+) + AMP + 5-phosphoribosyl diphosphate ⇌ ATP + D-ribose 5-phosphate in the intracellular. ATP:D-ribose-5-phosphate diphosphotransferase (EC 2.7.6.1), encoded by prs [SerAS9_1937].
- alpha-D-ribose 1-phosphate(2-) ⇌ D-ribose 5-phosphate in the intracellular. D-Ribose 1,5-phosphomutase (EC 5.4.2.2, 5.4.2.7), encoded by deoB [SerAS9_0603] or pgm [SerAS9_1214].
- H(+) + ADP + D-ribose 5-phosphate ⇌ ATP + beta-D-ribose in the intracellular. ATP:D-ribose 5-phosphotransferase (EC 2.7.1.15), encoded by rbsK [SerAS9_4983].
- D-ribulose 5-phosphate(2-) ⇌ D-ribose 5-phosphate in the intracellular. D-ribose-5-phosphate aldose-ketose-isomerase (EC 5.3.1.20, 5.3.1.6), encoded by rpiA [SerAS9_4130].
- D-xylulose 5-phosphate(2-) ⇌ D-ribulose 5-phosphate(2-) in the intracellular. D-Ribulose-5-phosphate 3-epimerase (EC 5.1.3.1), encoded by rpe [SerAS9_4693].
- D-xylulose 5-phosphate(2-) + D-erythrose 4-phosphate(2-) ⇌ D-glyceraldehyde 3-phosphate + beta-D-fructofuranose 6-phosphate(2-) in the intracellular. D-Fructose 6-phosphate:D-glyceraldehyde-3-phosphate glycolaldehyde transferase (EC 2.2.1.1), encoded by tkt [SerAS9_4160].
- D-erythrose 4-phosphate(2-) + beta-D-fructofuranose 6-phosphate(2-) ⇌ sedoheptulose 7-phosphate(2-) + D-glyceraldehyde 3-phosphate in the intracellular. sedoheptulose-7-phosphate:D-glyceraldehyde-3-phosphate glyceronetransferase (EC 2.2.1.2), encoded by tal [SerAS9_0628] or tal [SerAS9_3670].
- H(+) + D-fructofuranose 1,6-bisphosphate(4-) + ADP ⇌ ATP + beta-D-fructofuranose 6-phosphate(2-) in the intracellular. ATP:D-fructose-6-phosphate 1-phosphotransferase (EC 2.7.1.11), encoded by SERAS9_RS11125 [SerAS9_2212] or pfkA [SerAS9_4903] or fbp [SerAS9_0404] or glpX [SerAS9_4895].
- H2O + D-fructofuranose 1,6-bisphosphate(4-) ⇌ beta-D-fructofuranose 6-phosphate(2-) + phosphate in the intracellular. D-Fructose-1,6-bisphosphate 1-phosphohydrolase (EC 3.1.3.11), encoded by fbp [SerAS9_0404] or glpX [SerAS9_4895] or SERAS9_RS11125 [SerAS9_2212] or pfkA [SerAS9_4903].
- beta-D-fructofuranose 6-phosphate(2-) ⇌ alpha-D-glucose 6-phosphate(2-) in the intracellular. alpha-D-Glucose 6-phosphate ketol-isomerase (EC 5.3.1.9), encoded by pgi [SerAS9_4579].
- H(+) + AMP + D-fructofuranose 1,6-bisphosphate(4-) ⇌ ADP + beta-D-fructofuranose 6-phosphate(2-) in the intracellular. ADP:D-fructose-6-phosphate 1-phosphotransferase (EC 2.7.1.146), encoded by fbp [SerAS9_0404] or SERAS9_RS11125 [SerAS9_2212] or glpX [SerAS9_4895] or pfkA [SerAS9_4903].
- 5-phosphoribosyl diphosphate + ADP ⇌ ATP + alpha-D-ribose 1,5-bisphosphate in the intracellular. ATP:ribose-1,5-bisphosphate phosphotransferase (EC 2.7.4.23), encoded by phnN [SerAS9_0457].
- D-glucono-1,5-lactone + Ubiquinol ⇌ D-glucopyranose + Ubiquinone in the intracellular. D-glucose:ubiquinone oxidoreductase (EC 1.1.5.2), encoded by SERAS9_RS15830 [SerAS9_3174].
- AH2 + D-glucono-1,5-lactone ⇌ D-glucopyranose + an oxidized electron acceptor in the intracellular. D-glucose:acceptor 1-oxidoreductase (EC 1.1.99.10, 1.1.99.35), encoded by SERAS9_RS15830 [SerAS9_3174].

Subsystem: Pentose phosphate pathway